Coenzyme A biosynthesis in Acetobacterium woodii DSM 1030

Class: Cofactor biosynthesis. Proteins placed by automatic annotation (unreviewed entries).

Sub-pathway: CoA from (R)-pantothenate
Step 1 of 5: pantothenate kinase (EC 2.7.1.33). Genes: coaX (Awo_c29800, H6LHK4)
  (R)-pantothenate + ATP = (R)-4'-phosphopantothenate + ADP + H(+) [RHEA:16373]
Step 3 of 5: phosphopantothenoylcysteine decarboxylase (EC 4.1.1.36); phosphopantothenate--cysteine ligase (CTP) (EC 6.3.2.5). Genes: coaBC1 (Awo_c13860, H6LF70)
  N-[(R)-4-phosphopantothenoyl]-L-cysteine + H(+) = (R)-4'-phosphopantetheine + CO2 [RHEA:16793]
  (R)-4'-phosphopantothenate + L-cysteine + CTP = N-[(R)-4-phosphopantothenoyl]-L-cysteine + CMP + diphosphate + H(+) [RHEA:19397]
Step 4 of 5: pantetheine-phosphate adenylyltransferase (EC 2.7.7.3). Genes: coaD (Awo_c21490, H6LBG9)
  (R)-4'-phosphopantetheine + ATP + H(+) = 3'-dephospho-CoA + diphosphate [RHEA:19801]
Step 5 of 5: dephospho-CoA kinase (EC 2.7.1.24). Genes: coaE (Awo_c21350, H6LBF5)
  3'-dephospho-CoA + ATP = ADP + CoA + H(+) [RHEA:18245]
